GDP-L-fucose biosynthesis via de novo pathway in Hydrogenophaga intermedia

Class: Nucleotide-sugar biosynthesis. Proteins placed by automatic annotation (unreviewed entries).

Sub-pathway: GDP-L-fucose from GDP-alpha-D-mannose
Step 2 of 2: GDP-L-fucose synthase (EC 1.1.1.271). Genes: fcl_1 (BN948_02711, A0A1L1PE05), fcl_2 (BN948_04409, A0A1L1PQH5)
  GDP-beta-L-fucose + NADP(+) = GDP-4-dehydro-alpha-D-rhamnose + NADPH + H(+) [RHEA:18885]
